Organism: Canis familiaris

Inferred computationally, by protein orthology, from the curated human pathway; names of forms and residue numbers follow that pathway's proteins.

Steps, following the curated links (steps without a link are placed after those that make their inputs):

1. p-CBL:GRB2 binds p-FRS2:activated FGFR2
Reaction: p-Y371-CBL:GRB2 [cytosol] + Activated FGFR2:p-FRS2:p-PTPN11 [plasma membrane] -> Activated FGFR2:p-FRS2:p-PTPN11:p-CBL:GRB2 [plasma membrane]
Where:
  p-Y371-CBL:GRB2 = complex of GRB2-1, p-Y371-CBL
  p-Y371-CBL: with O4'-phospho-L-tyrosine at 371
  Activated FGFR2:p-FRS2:p-PTPN11 = complex of Activated FGFR2:p-FRS2, p-Y542,Y580-PTPN11
  Activated FGFR2:p-FRS2 = complex of p-6Y-FRS2(1-508), Activated FGFR2
  p-6Y-FRS2(1-508): with O4'-phospho-L-tyrosine at 436, O4'-phospho-L-tyrosine at 196, O4'-phospho-L-tyrosine at 306, O4'-phospho-L-tyrosine at 349, O4'-phospho-L-tyrosine at 392, O4'-phospho-L-tyrosine at 471
  Activated FGFR2 = any of Activated FGFR2b homodimer bound to FGF, Activated FGFR2c homodimer bound to FGF
  Activated FGFR2b homodimer bound to FGF = any of Activated FGFR2b long homodimer, Activated FGFR2b short homodimer bound to FGF
  Activated FGFR2b long homodimer = complex of HS, 2 FGFR2b-binding FGFs, 2 p-8Y-FGFR2-3
  HS = heparan sulfate
  FGFR2b-binding FGFs = any of FGF1, FGF3, FGF10, FGF22
  p-8Y-FGFR2-3: with O4'-phospho-L-tyrosine at 467, O4'-phospho-L-tyrosine at 587, O4'-phospho-L-tyrosine at 589, O4'-phospho-L-tyrosine at 657, O4'-phospho-L-tyrosine at 658, O4'-phospho-L-tyrosine at 734, O4'-phospho-L-tyrosine at 770, O4'-phospho-L-tyrosine at 780
  Activated FGFR2b short homodimer bound to FGF = complex of 2 phospho-Phosphorylated Fibroblast growth factor receptor 2b short (FGFR2), HS, 2 FGFR2b-binding FGFs
  phospho-Phosphorylated Fibroblast growth factor receptor 2b short (FGFR2): with O4'-phospho-L-tyrosine at 465, O4'-phospho-L-tyrosine at 585, O4'-phospho-L-tyrosine at 587, O4'-phospho-L-tyrosine at 655, O4'-phospho-L-tyrosine at 656, O4'-phospho-L-tyrosine at 732, O4'-phospho-L-tyrosine at 768, O4'-phospho-L-tyrosine at 777
  Activated FGFR2c homodimer bound to FGF = any of Activated FGFR2c long homodimer, Activated FGFR2c short homodimer bound to FGF
  Activated FGFR2c long homodimer = complex of 2 p-8Y-FGFR2c long (FGFR2), HS, 2 FGFR2c-binding FGFs
  p-8Y-FGFR2c long (FGFR2): with O4'-phospho-L-tyrosine at 466, O4'-phospho-L-tyrosine at 586, O4'-phospho-L-tyrosine at 588, O4'-phospho-L-tyrosine at 656, O4'-phospho-L-tyrosine at 657, O4'-phospho-L-tyrosine at 733, O4'-phospho-L-tyrosine at 769, O4'-phospho-L-tyrosine at 779
  FGFR2c-binding FGFs = any of FGF1, FGF2(143-288) homologue A0A8I3NHF3, FGF4, FGF5-1, FGF6, FGF8-1, FGF9, FGF16, FGF17-1, FGF18, FGF20, GalNAc-T178-FGF23(25-251)
  GalNAc-T178-FGF23(25-251): with O-(N-acetylamino)galactosyl-L-threonine at 178
  Activated FGFR2c short homodimer bound to FGF = complex of HS, 2 p-8Y-FGFR2-5, 2 FGFR2c-binding FGFs
  p-8Y-FGFR2-5: with O4'-phospho-L-tyrosine at 464, O4'-phospho-L-tyrosine at 584, O4'-phospho-L-tyrosine at 586, O4'-phospho-L-tyrosine at 654, O4'-phospho-L-tyrosine at 655, O4'-phospho-L-tyrosine at 731, O4'-phospho-L-tyrosine at 767, O4'-phospho-L-tyrosine at 777
  p-Y542,Y580-PTPN11: with O4'-phospho-L-tyrosine at 542, O4'-phospho-L-tyrosine at 580
  Activated FGFR2:p-FRS2:p-PTPN11:p-CBL:GRB2 = complex of p-Y371-CBL:GRB2, Activated FGFR2:p-FRS2:p-PTPN11
Evidence (PubMed): 11997436
Follows, from another pathway: Activated FGFR2 phosphorylates PPTN11
Next: step 2

2. CBL ubiquitinates FRS2 and FGFR2
Reaction: Activated FGFR2:p-FRS2:p-PTPN11:p-CBL:GRB2 [plasma membrane] + ubiquitin [cytosol] -> Ub-Activated FGFR2 complex:Ub-p-FRS2 [plasma membrane]
Catalyst: Activated FGFR2:p-FRS2:p-PTPN11:p-CBL:GRB2 [plasma membrane], ubiquitin protein ligase activity (EC 2.3.2.-)
Where:
  ubiquitin = any of RPS27A(1-76) homologue A0A8I3NUE4, UBA52(1-76) homologue A0A8I3PFZ3, RPS27A(1-76), UBA52(1-76)
  Ub-Activated FGFR2 complex:Ub-p-FRS2 = complex of Activated FGFR2:p-FRS2:p-PTPN11:p-CBL:GRB2, ubiquitin
Evidence (PubMed): 11997436, 12815057

3. Activated ERK1/2 threonine-phosphorylates FGFR2-associated FRS2
Reaction: 8 ATP [cytosol] + Activated FGFR2:FRS2 [plasma membrane] -> Activated FGFR2:p-8T-FRS2 [plasma membrane] + 8 ADP [cytosol]
Catalyst: p-ERK dimer [cytosol], MAP kinase activity (EC 2.7.11.24)
Where:
  Activated FGFR2:FRS2 = complex of Activated FGFR2, FRS2(1-508)
  Activated FGFR2:p-8T-FRS2 = complex of Activated FGFR2, p-8T-FRS2
  p-8T-FRS2: with O-phospho-L-threonine at 132, O-phospho-L-threonine at 135, O-phospho-L-threonine at 138, O-phospho-L-threonine at 376, O-phospho-L-threonine at 452, O-phospho-L-threonine at 455, O-phospho-L-threonine at 458, O-phospho-L-threonine at 463
  p-ERK dimer = any of p-T202, Y204 MAPK3 dimer, p-T185,Y187 MAPK1 dimer
  p-T202, Y204 MAPK3 dimer = complex of 2 phospho-MAPK3(2-379) {O-phospho-L-threonine at 202, O4'-phospho-L-tyrosine at 204}
  p-T185,Y187 MAPK1 dimer = complex of 2 phospho-MAPK1
  phospho-MAPK1: with O-phospho-L-threonine at 185, O4'-phospho-L-tyrosine at 187
Evidence (PubMed): 19652666, 12974390, 12419216, 18452557
Follows, from another pathway: p-T,Y MAPKs dimerize

Members (sub-pathways included) (33): A0A8I3NHF3, A0A8I3NUE4, A0A8I3PFZ3, BRAF, CBL, FGF1, FGF10, FGF16, FGF17, FGF18, FGF20, FGF22, FGF23, FGF3, FGF4, FGF5, FGF6, FGF8, FGF9, FGFR2, FRS2, GRB2, MAPK1, MAPK3, MKNK1, PPP2CA, PPP2CB, PPP2R1A, PTPN11, RPS27A, SPRY2, SRC, UBA52

Pathway: Negative regulation of FGFR2 signaling
Reactome R-CFA-5654727

Part of: Signaling by FGFR2
Child pathways:
- Spry regulation of FGF signaling

Evidence (PubMed): 20940169, 18452557, 11997436, 12815057